# DNA damage response > homologous recombination repair (HR) > Smc5-Smc6 complex

Organism: Olea europaea
Source: MapMan bin assignment (PLAZA 5.0)

DNA damage response > homologous recombination repair (HR) > Smc5-Smc6 complex > NSE2-SMC5-SMC6 subcomplex (3):
Oeu005397.1, Oeu021706.1, Oeu021707.2

DNA damage response > homologous recombination repair (HR) > Smc5-Smc6 complex > NSE1-NSE3-NSE4 subcomplex (4):
Oeu009615.1 Oeu034262.1 Oeu058539.1 Oeu061754.1

DNA damage response > homologous recombination repair (HR) > Smc5-Smc6 complex > NSE5-NSE6 subcomplex (2):
Oeu045072.2, Oeu007313.2

Identifier: 14.3.6
Parent bin: DNA damage response > homologous recombination repair (HR)
Child terms with annotated genes: DNA damage response > homologous recombination repair (HR) > Smc5-Smc6 complex > NSE2-SMC5-SMC6 subcomplex (3); DNA damage response > homologous recombination repair (HR) > Smc5-Smc6 complex > NSE1-NSE3-NSE4 subcomplex (4); DNA damage response > homologous recombination repair (HR) > Smc5-Smc6 complex > NSE5-NSE6 subcomplex (2)
